Anaplerotic Reactions in Alicyclobacillus acidoterrestris ATCC 49025
Subsystem of EMBL GEMs Alicyclobacillus acidoterrestris ATCC 49025, a genome-scale metabolic model of Alicyclobacillus acidoterrestris ATCC 49025. It holds 5 reactions and 6 genes.
The model file names no subsystems; reactions are grouped by the subsystem or pathway that their identifiers have in BiGG, VMH, KEGG or MetaCyc, so a group may be only a fragment of its pathway.

1. Malic enzyme (NAD) (ME1), EC 1.1.1.39
   L-Malate + NAD+ => CO2 + NADH + Pyruvate  (cytosol)
   Genes: WP_021296924.1

2. Malic enzyme (NADP) (ME2), EC 1.1.1.40
   L-Malate + NADP+ => CO2 + NADPH + Pyruvate  (cytosol)
   Genes: WP_021296924.1 or WP_021298512.1

3. Inorganic diphosphatase (PPA), EC 3.6.1.1
   H2O + Diphosphate => H+ + 2 Phosphate  (cytosol)
   Genes: WP_021295016.1 or WP_021296229.1 or WP_021296707.1

4. Inorganic triphosphatase (PPA2), EC 3.6.1.25
   H2O + Inorganic triphosphate => H+ + Phosphate + Diphosphate  (cytosol)
   Genes: WP_021296707.1

5. Phosphoenolpyruvate carboxylase (PPC), EC 4.1.1.31
   CO2 + H2O + Phosphoenolpyruvate => H+ + Oxaloacetate + Phosphate  (cytosol)
   Genes: WP_021298508.1